AGORA2 Enorma timonensis GD5: Aminosugar metabolism
Organism: Enorma timonensis GD5
11 reactions and 10 genes.

- N,N-diacetylchitobiose + H2O <=> 2 N-acetyl-D-glucosamine in the cytosol. Hexosaminidase (EC 3.2.1.52), encoded by BN423_RS03295. MetaNetX MNXR5635.
- N-acetyl-D-mannosamine 6-phosphate(2-) <=> N-acetyl-D-glucosamine 6-phosphate(2-) in the cytosol. N-acetylmannosamine 6-phosphate epimerase (EC 5.1.3.9), encoded by BN423_RS08035. MetaNetX MNXR81674.
- N-acetyl-D-glucosamine 6-phosphate(2-) + H2O => Acetate + D-Glucosamine 6-phosphate in the cytosol. N-Acetylglucosamine-6-Phosphate Deacetylase (EC 3.5.1.25), encoded by BN423_RS08030 or BN423_RS05080. Rhea 22939; KEGG R02059; MetaNetX MNXR95528.
- D-Glucosamine 6-phosphate + H2O => D-Fructose 6-phosphate + Ammonium in the cytosol. Glucosamine-6-Phosphate Deaminase (EC 3.5.99.6), encoded by BN423_RS05010. Rhea 12175; KEGG R00765; MetaNetX MNXR99905.
- D-Fructose 6-phosphate + L-glutamine => D-Glucosamine 6-phosphate + L-glutamate in the cytosol. Glutamine-Fructose-6-Phosphate Transaminase (EC 2.6.1.16), encoded by BN423_RS09250. MetaNetX MNXR100107.
- N-Acetyl-D-glucosamine 1-phosphate + H+ + UTP => Diphosphate + UDP-N-acetyl-alpha-D-glucosamine(2-) in the cytosol. UDP-N-Acetylglucosamine Diphosphorylase (EC 2.7.7.23), encoded by BN423_RS09440 and BN423_RS09440. MetaNetX MNXR105033.
- UDP-N-acetyl-alpha-D-glucosamine(2-) <=> UDP-N-acetyl-D-mannosamine in the cytosol. UDP-N-acetylglucosamine 2-epimerase (EC 5.1.3.14), no gene assigned. MetaNetX MNXR55976.
- UDP-N-acetyl-D-mannosamine + Undecaprenyl diphospho N-acetyl-glucosamine <=> N-Acetyl-beta-D-mannosaminyl-1,4-N-acetyl-D- glucosaminyldiphosphoundecaprenol + H+ + UDP in the cytosol. beta-1,4-N-acetylmannosaminyltransferase (EC 2.4.1.187), no gene assigned. MetaNetX MNXR71097.
- UDP-N-acetyl-alpha-D-glucosamine(2-) <=> UDP-N-acetyl-D-galactosamine(2-) in the cytosol. UDP-N-Acetylglucosamine 4-Epimerase (EC 5.1.3.7), encoded by BN423_RS09015. MetaNetX MNXR55978.
- Phosphoenolpyruvate + UDP-N-acetyl-alpha-D-glucosamine(2-) <=> phosphate + UDP-N-acetyl-3-O-(1-carboxyvinyl)-D-glucosamine in the cytosol. UDP-N-acetylglucosamine 1-carboxyvinyltransferase (EC 2.5.1.7), encoded by BN423_RS09630. MetaNetX MNXR55980.
- UDP-D-galactose(2-) => UDP-D-galacto-1,4-furanose in the cytosol. UDPgalactopyranose mutase (EC 5.4.99.9), encoded by BN423_RS00670. MetaNetX MNXR55999.

Genes: BN423_RS08030, BN423_RS05080, BN423_RS03295, BN423_RS08035, BN423_RS05010, BN423_RS09250, BN423_RS09015, BN423_RS09630, BN423_RS09440, BN423_RS00670